# Protein modification > glycosylation > O-linked glycosylation > hydroxyproline O-linked glycosylation

Organism: Chlamydomonas reinhardtii
Source: MapMan bin assignment (PLAZA 5.0)

Protein modification > glycosylation > O-linked glycosylation > hydroxyproline O-linked glycosylation > hydroxyproline-O-arabinosyltransferase (HPAT) (4):
CHLRE_12g531450v5, CHLRE_16g690000v5, CHLRE_01g032600v5, CHLRE_09g389763v5

Protein modification > glycosylation > O-linked glycosylation > hydroxyproline O-linked glycosylation > arabinosyltransferase (XEG113) (3):
- CHLRE_07g332500v5 (uncharacterized protein)
- CHLRE_13g568200v5 (uncharacterized protein)
- CHLRE_14g629000v5 (uncharacterized protein)

Protein modification > glycosylation > O-linked glycosylation > hydroxyproline O-linked glycosylation > arabinosyltransferase (RRA) (3):
CHLRE_06g288500v5, CHLRE_02g111000v5, CHLRE_11g480851v5

Identifier: 18.1.2.1
Parent bin: Protein modification > glycosylation > O-linked glycosylation
Child terms with annotated genes: Protein modification > glycosylation > O-linked glycosylation > hydroxyproline O-linked glycosylation > hydroxyproline-O-arabinosyltransferase (HPAT) (4); Protein modification > glycosylation > O-linked glycosylation > hydroxyproline O-linked glycosylation > arabinosyltransferase (XEG113) (3); Protein modification > glycosylation > O-linked glycosylation > hydroxyproline O-linked glycosylation > arabinosyltransferase (RRA) (3)
